Target: Nme9
Organism: Mus musculus (translated from human by orthology)
Evidence: text mining, prediction, high-throughput screens or automatic expansion of pathway diagrams; not curated as such by hand
Identifier: A0A1L1SUL6
Protein name: Thioredoxin domain-containing protein 6

Text-mined or predicted regulation:
- Transcription factors without a cited paper, each regulates transcription of Nme9: Ctcf, Egr1, Ets1, Gata2, Tfap2c [PAZAR, DoRothEA confidence D]